A KEGG organism pathway
Organism: Actinomyces marmotae (Prokaryotes > Bacteria > Actinomycetota > Actinomyces)
Genes are placed on KEGG's reference pathway by orthology. The organism may not use every step.

[Reaction sequence 1]
Step 1: D-Glucose 1-phosphate => dTDP-glucose. dTTP + D-Glucose 1-phosphate <=> Diphosphate + dTDP-glucose (R02328, EC 2.7.7.24). Catalysed by glucose-1-phosphate thymidylyltransferase: rfbA (HPC72_02000).
Step 2: dTDP-glucose => dTDP-4-oxo-6-deoxy-D-glucose. dTDP-glucose <=> dTDP-4-oxo-6-deoxy-D-glucose + H2O (R06513, EC 4.2.1.46). Catalysed by dTDP-glucose 4,6-dehydratase: rfbB (HPC72_01905).
Step 3: dTDP-4-oxo-6-deoxy-D-glucose <=> dTDP-4-dehydro-beta-L-rhamnose (R06514, EC 5.1.3.13). Catalysed by dTDP-4-dehydrorhamnose 3,5-epimerase/reductase: HPC72_01945.
Step 4: dTDP-4-dehydro-beta-L-rhamnose => dTDP-L-rhamnose. dTDP-L-rhamnose + NADP+ <=> dTDP-4-dehydro-beta-L-rhamnose + NADPH + H+ (R02777, EC 1.1.1.133). Catalysed by dTDP-4-dehydrorhamnose 3,5-epimerase/reductase: HPC72_01945.

[Compounds on the reference map, across all species]
D-Glucose 1-phosphate; dTDP-4-dehydro-beta-L-rhamnose; dTDP-glucose; dTDP-6-deoxy-beta-L-talose; dTDP-L-rhamnose; dTDP-4-amino-4,6-dideoxy-D-glucose; dTDP-D-glucuronate; dTDP-3,4-dioxo-2,6-dideoxy-D-glucose; dTDP-D-fucose; dTDP-4-dimethylamino-4,6-dideoxy-5-C-methyl-D-allose; dTDP-4-oxo-5-C-methyl-L-rhamnose; dTDP-4-amino-4,6-dideoxy-5-C-methyl-D-allose; dTDP-4-oxo-6-deoxy-D-glucose; dTDP-3-oxo-6-deoxy-D-glucose; dTDP-3-oxo-4,6-dideoxy-D-glucose; dTDP-3-amino-3,4,6-trideoxy-D-glucose; dTDP-D-desosamine; dTDP-6-deoxy-D-allose; dTDP-3-methyl-4-oxo-2,6-dideoxy-L-allose; dTDP-L-mycarose; Maltol; dTDP-L-megosamine; dTDP-L-olivose; dTDP-L-oleandrose; dTDP-4-oxo-2,6-dideoxy-D-glucose; dTDP-3-amino-3,6-dideoxy-D-glucose; dTDP-4-oxo-6-deoxy-D-allose; dTDP-4-oxo-2,6-dideoxy-L-mannose; dTDP-4-oxo-2,6-dideoxy-D-allose; dTDP-D-mycaminose; dTDP-3-amino-2,3,6-trideoxy-4-keto-D-glucose; dTDP-5-dimethyl-L-lyxose; dTDP-3-oxo-2,6-dideoxy-D-glucose; dTDP-2,6-dideoxy-D-kanosamine; dTDP-D-angolosamine; dTDP-4-oxo-2,3,6-trideoxy-D-glucose; dTDP-4-amino-2,3,4,6-tetradeoxy-D-glucose; dTDP-D-forosamine; dTDP-3-methyl-4-oxo-2,6-dideoxy-D-glucose; dTDP-3-amino-3,6-dideoxy-alpha-D-galactopyranose; dTDP-3-dimethylamino-3,6-dideoxy-alpha-D-galactopyranose; dTDP-3-dehydro-6-deoxy-alpha-D-galactopyranose; dTDP-3-acetamido-3,6-dideoxy-alpha-D-galactopyranose; dTDP-alpha-D-fucofuranose; dTDP-3-O-methyl-4-oxo-2,6-dideoxy-L-mannose; dTDP-3-N,N-dimethylamino-2,3,6-trideoxy-4-keto-D-glucose; dTDP-3-N,N-dimethylamino-4-oxo-2,3,6-trideoxy-L-allose; dTDP-4-hydroxyamino-4,6-dideoxy-alpha-D-glucose; dTDP-4-deoxy-4-thio-alpha-D-digitoxose; dTDP-3-O-methyl-beta-L-rhamnose; dTDP-4-oxo-alpha-D-xylose; dTDP-4-oxo-2-deoxy-alpha-D-pentos-2-ene; dTDP-4-oxo-2-deoxy-beta-L-xylose; dTDP-4-amino-2,4-dideoxy-beta-L-xylose; dTDP-4-methylamino-2,4-dideoxy-beta-L-xylose; dTDP-4-ethylamino-3-O-methyl-2,4-dideoxy-L-threo-pentopyranose; dTDP-3-methyl-4-oxo-alpha-D-ribopyranose; dTDP-madurosamine

The pathway described above: Polyketide sugar unit biosynthesis - Actinomyces marmotae
KEGG pathway amam00523
Class: Metabolism > Metabolism of terpenoids and polyketides

[Modules complete in this genome]
dTDP-L-Rha biosynthesis, Glc-1P => dTDP-L-Rha (M00793)

[Related pathways]
Novobiocin biosynthesis; Amino sugar and nucleotide sugar metabolism; Streptomycin biosynthesis
